A KEGG organism pathway
Organism: Paenibacillus urinalis (Prokaryotes > Bacteria > Bacilli > Paenibacillus)
Derived from the reference map by orthology, which does not show that the pathway is active here.

[Genes]
PUW25_05735: 5-formyltetrahydrofolate cyclo-ligase [K01934; EC 6.3.3.2]
PUW25_16060: dihydrofolate reductase [K00287; EC 1.5.1.3]
PUW25_03015: serine hydroxymethyltransferase [K00600; EC 2.1.2.1]
PUW25_22910: serine hydroxymethyltransferase [K00600; EC 2.1.2.1]
PUW25_16065: thymidylate synthase [K00560; EC 2.1.1.45]
metH (PUW25_16240): methionine synthase [K00548; EC 2.1.1.13]

This pathway is Folate transport and metabolism - Paenibacillus urinalis.
KEGG pathway pui04981
Class: Organismal Systems > Digestive system
